Organism: Oryza glaberrima
Source: PlantRegMap
Method: promoter motif matches that lie in conserved elements or pass the FunTFBS conservation filter

Targets with a functional binding site (FunTFBS) (38):
EPlOGLG00000000774, EPlOGLG00000012316, EPlOGLG00000017224, EPlOGLG00000020815, EPlOGLG00000021288, EPlOGLG00000021706, EPlOGLG00000025215, EPlOGLG00000027490, EPlOGLG00000036417, EPlOGLG00000037166, EPlOGLG00000038824, ORGLA01G0033300, ORGLA01G0194100, ORGLA01G0194800, ORGLA02G0260100, ORGLA02G0284600, ORGLA03G0037400, ORGLA03G0092600, ORGLA03G0309500, ORGLA03G0406200, ORGLA04G0199400, ORGLA05G0237100, ORGLA06G0042000, ORGLA06G0181600, ORGLA06G0234300,
ORGLA06G0292800, ORGLA07G0189100, ORGLA08G0066400, ORGLA09G0076000, ORGLA10G0031000, ORGLA10G0087000, ORGLA10G0110900, ORGLA10G0123600, ORGLA11G0017700, ORGLA11G0028500, ORGLA11G0190700, ORGLA12G0019300, ORGLA12G0026400

Targets with a motif in a conserved element (162):
EPlOGLG00000001031 EPlOGLG00000001440 EPlOGLG00000001608 EPlOGLG00000001619 EPlOGLG00000001801 EPlOGLG00000002283 EPlOGLG00000002721 EPlOGLG00000003003 EPlOGLG00000005074 EPlOGLG00000005326 EPlOGLG00000005328 EPlOGLG00000005759 EPlOGLG00000006077 EPlOGLG00000007348 EPlOGLG00000007604 EPlOGLG00000009144 EPlOGLG00000009726 EPlOGLG00000010859 EPlOGLG00000011144 EPlOGLG00000011532 EPlOGLG00000012183 EPlOGLG00000012699 EPlOGLG00000014600 EPlOGLG00000015698 EPlOGLG00000017065
EPlOGLG00000017066 EPlOGLG00000017723 EPlOGLG00000017987 EPlOGLG00000018000 EPlOGLG00000019324 EPlOGLG00000019747 EPlOGLG00000019863 EPlOGLG00000020331 EPlOGLG00000020446 EPlOGLG00000020796 EPlOGLG00000020878 EPlOGLG00000020882 EPlOGLG00000020901 EPlOGLG00000020905 EPlOGLG00000021116 EPlOGLG00000021364 EPlOGLG00000021368 EPlOGLG00000021531 EPlOGLG00000021808 EPlOGLG00000021922 EPlOGLG00000021936 EPlOGLG00000022139 EPlOGLG00000022146 EPlOGLG00000022688 EPlOGLG00000023575
EPlOGLG00000024023 EPlOGLG00000024398 EPlOGLG00000024399 EPlOGLG00000025744 EPlOGLG00000026008 EPlOGLG00000026272 EPlOGLG00000026470 EPlOGLG00000026561 EPlOGLG00000026679 EPlOGLG00000027390 EPlOGLG00000028622 EPlOGLG00000028961 EPlOGLG00000029394 EPlOGLG00000030542 EPlOGLG00000031655 EPlOGLG00000032438 EPlOGLG00000032805 EPlOGLG00000033200 EPlOGLG00000034727 EPlOGLG00000034855 EPlOGLG00000034970 EPlOGLG00000035136 EPlOGLG00000035183 EPlOGLG00000035219 EPlOGLG00000035224
EPlOGLG00000035754 EPlOGLG00000037607 EPlOGLG00000037627 EPlOGLG00000038122 EPlOGLG00000038292 EPlOGLG00000038683 EPlOGLG00000038717 EPlOGLG00000038747 EPlOGLG00000039545 EPlOGLG00000040180 EPlOGLG00000040684 EPlOGLG00000040955 EPlOGLG00000041126 ORGLA01G0041600 ORGLA01G0089500 ORGLA01G0150800 ORGLA01G0154000 ORGLA01G0169900 ORGLA01G0187900 ORGLA01G0189500 ORGLA01G0228200 ORGLA01G0373500 ORGLA01G0383600 ORGLA01G0404900 ORGLA02G0007000
ORGLA02G0064700 ORGLA02G0071900 ORGLA02G0138400 ORGLA02G0188800 ORGLA02G0193300 ORGLA02G0195100 ORGLA02G0215800 ORGLA02G0266200 ORGLA02G0290800 ORGLA02G0296200 ORGLA03G0038600 ORGLA03G0078000 ORGLA03G0120100 ORGLA03G0235500 ORGLA03G0313000 ORGLA03G0313800 ORGLA03G0341300 ORGLA04G0058600 ORGLA04G0121000 ORGLA04G0136200 ORGLA04G0136300 ORGLA04G0158000 ORGLA04G0223600 ORGLA04G0231200 ORGLA04G0236000
ORGLA04G0260700 ORGLA05G0052500 ORGLA05G0122100 ORGLA05G0128900 ORGLA05G0140300 ORGLA05G0173800 ORGLA05G0188300 ORGLA06G0016700 ORGLA06G0016900 ORGLA06G0076300 ORGLA06G0077000 ORGLA06G0093000 ORGLA06G0158500 ORGLA06G0159800 ORGLA06G0292200 ORGLA07G0030700 ORGLA07G0030800 ORGLA07G0185400 ORGLA07G0193800 ORGLA07G0221800 ORGLA07G0243400 ORGLA08G0042100 ORGLA08G0092700 ORGLA08G0195900 ORGLA08G0230500
ORGLA09G0028500 ORGLA09G0128400 ORGLA10G0026200 ORGLA10G0081500 ORGLA10G0098700 ORGLA10G0111800 ORGLA11G0020300 ORGLA11G0183700 ORGLA11G0210800 ORGLA12G0112900 ORGLA12G0161200 ORGLA12G0192900

Regulon: ORGLA03G0013500 targets
